DCAR_002547 targets
Daucus carota, PlantRegMap

Method: promoter scan with the factor's binding motif, no further support

Genes with the motif in their promoter (150):
DCAR_000775, DCAR_000859, DCAR_001150, DCAR_001175, DCAR_001399, DCAR_001671, DCAR_002184, DCAR_002540, DCAR_002879, DCAR_003179, DCAR_003387, DCAR_003715, DCAR_003904, DCAR_004121, DCAR_004261, DCAR_004286, DCAR_004373, DCAR_004503, DCAR_004587, DCAR_004731, DCAR_004754, DCAR_005394, DCAR_005765, DCAR_006030, DCAR_006095,
DCAR_006107, DCAR_006172, DCAR_006492, DCAR_007254, DCAR_007303, DCAR_007325, DCAR_007331, DCAR_007547, DCAR_007615, DCAR_007656, DCAR_008451, DCAR_008453, DCAR_008522, DCAR_008595, DCAR_008768, DCAR_009018, DCAR_009383, DCAR_009681, DCAR_009858, DCAR_009920, DCAR_009947, DCAR_010016, DCAR_010112, DCAR_010186, DCAR_010493,
DCAR_010612, DCAR_010971, DCAR_011502, DCAR_011993, DCAR_012040, DCAR_012264, DCAR_012413, DCAR_012446, DCAR_012827, DCAR_012868, DCAR_012916, DCAR_013413, DCAR_013614, DCAR_013669, DCAR_013670, DCAR_013855, DCAR_013908, DCAR_014102, DCAR_014120, DCAR_014190, DCAR_014423, DCAR_014680, DCAR_015094, DCAR_015236, DCAR_015295,
DCAR_016197, DCAR_016445, DCAR_016513, DCAR_016772, DCAR_017502, DCAR_017572, DCAR_017594, DCAR_017874, DCAR_018324, DCAR_018554, DCAR_018582, DCAR_018695, DCAR_018701, DCAR_018780, DCAR_018792, DCAR_019367, DCAR_019435, DCAR_019879, DCAR_020096, DCAR_020126, DCAR_020380, DCAR_020770, DCAR_020892, DCAR_021035, DCAR_021118,
DCAR_021261, DCAR_021346, DCAR_021468, DCAR_021485, DCAR_021575, DCAR_022157, DCAR_022235, DCAR_022267, DCAR_022503, DCAR_023360, DCAR_023363, DCAR_023429, DCAR_023575, DCAR_023611, DCAR_023787, DCAR_023848, DCAR_023870, DCAR_024351, DCAR_024574, DCAR_024811, DCAR_025385, DCAR_025711, DCAR_025727, DCAR_025852, DCAR_025873,
DCAR_025958, DCAR_026154, DCAR_026246, DCAR_026481, DCAR_026508, DCAR_026726, DCAR_026760, DCAR_026905, DCAR_027021, DCAR_027653, DCAR_027826, DCAR_027850, DCAR_027897, DCAR_027954, DCAR_028095, DCAR_028396, DCAR_028737, DCAR_028873, DCAR_029251, DCAR_029523, DCAR_030542, DCAR_030602, DCAR_030624, DCAR_030901, DCAR_031006
